Organism: Mus musculus
Category: Metabolite Pathway / Disease

Description:
Nonketotic hyperglycinemia (GCE) is a rare inborn error of metabolism (IEM) and autosomal recessive disorder caused by a defective GLDC gene. GLDC encodes for the enzymes involved in the conversion of glycine to CO2, NH3 and hydroxymethyltetrahydrofolic acid. Most patients have abnormally low oxalate excretion in the urine. Other symptoms start presenting in the first few days of life and include lethargy, hypotonia, and myoclonic jerks, and progressing to apnea. GCE often leads to death, and those who regain spontaneous respiration develop intractable seizures and profound mental retardation. Currently there is no cure for Nonketotic hyperglycinemia therefore treatment involves managing symptoms. Frequency for Nonketotic hyperglycinemia has not been documented worldwide.

Reactions:
1. Adenosine triphosphate + Glyceric acid <=> Adenosine diphosphate + 3-Phosphoglyceric acid; EC 2.7.1.31; in Cytosol
2. NAD + 3-Phosphoglyceric acid <=> NADH + Phosphohydroxypyruvic acid; catalyst: D-3-phosphoglycerate dehydrogenase (Phgdh); EC 1.1.1.95; in Cytosol
3. Phosphohydroxypyruvic acid + L-Glutamic acid <=> Oxoglutaric acid + Phosphoserine; catalyst: Phosphoserine aminotransferase (Psat1); EC 2.6.1.52; in Cytosol
4. Phosphoserine + Water => Phosphate + L-Serine; catalyst: Phosphoserine phosphatase (Psph); EC 3.1.3.3; in Cytosol
5. L-Serine <=> Ammonia + Pyruvic acid; catalyst: L-serine dehydratase/L-threonine deaminase (Srr); in Cytosol
6. L-Serine + Pyruvic acid <=> Hydroxypyruvic acid + L-Alanine; catalyst: Serine--pyruvate aminotransferase (Agxt); in Mitochondrion
7. L-Serine => D-Serine; catalyst: L-serine dehydratase/L-threonine deaminase (Sds); in Cytosol
8. L-Serine + Homocysteine => Water + L-Cystathionine; catalyst: Cystathionine beta-synthase (Cbs); EC 4.2.1.22; in Cytosol
9. L-Cystathionine + Water => L-Cysteine + Ammonia + 2-Ketobutyric acid; catalyst: Cystathionine gamma-lyase (Cth); EC 4.4.1.1; in Cytosol
10. Adenosine triphosphate + L-Serine + L-Seryl-tRNA => Adenosine monophosphate + L-Seryl-tRNA(Ser) + Pyrophosphate; catalyst: Serine--tRNA ligase, cytoplasmic (Sars1); EC 6.1.1.11; in Cytoplasm
11. Betaine + Homocysteine => Dimethylglycine + L-Methionine; catalyst: Betaine--homocysteine S-methyltransferase 1 (Bhmt2); EC 2.1.1.5; in Cytosol
12. Water + Dimethylglycine => Sarcosine + Formaldehyde; catalyst: Pyruvate dehydrogenase phosphatase regulatory subunit, mitochondrial (Pdpr); EC 1.5.8.4; in Mitochondrion
13. Water + Sarcosine => Glycine + Formaldehyde; catalyst: Pyruvate dehydrogenase phosphatase regulatory subunit, mitochondrial (Pdpr); EC 1.5.8.3; in Mitochondrial Matrix
14. Succinyl-CoA + Glycine => Coenzyme A + 5-Aminolevulinic acid; catalyst: Serine palmitoyltransferase 3 (Sptlc3); EC 2.3.1.37; in Mitochondrion
15. Glycine + Pyruvic acid <=> L-Alanine + Glyoxylic acid; catalyst: Serine--pyruvate aminotransferase (Agxt); in Mitochondrion
16. Glycine + L-Arginine <=> Orotidylic acid + Guanidoacetic acid; catalyst: Glycine amidinotransferase, mitochondrial (Gatm); EC 2.1.4.1; in Mitochondrion
17. S-Adenosylhomocysteine + Guanidoacetic acid => Creatine + S-Adenosylmethionine; catalyst: Guanidinoacetate N-methyltransferase (Gamt); EC 2.1.1.2; in Cytosol
18. Glycine + Glycyl-tRNA + Adenosine triphosphate => Adenosine monophosphate + Glycyl-tRNA(Gly) + Pyrophosphate; catalyst: Glycine--tRNA ligase (Gars1); EC 6.1.1.14; in Cytoplasm
19. Acetyl-CoA + Glycine => Coenzyme A + L-2-Amino-3-oxobutanoic acid; catalyst: Serine palmitoyltransferase 3 (Sptlc3); EC 2.3.1.29; in Mitochondrial Matrix
20. L-2-Amino-3-oxobutanoic acid => Carbon dioxide + Aminoacetone; in Mitochondrial Inner Membrane
21. Oxygen + Water + Aminoacetone => Ammonia + Hydrogen peroxide + Pyruvaldehyde; EC 1.4.3.4; in Mitochondrial Outer Membrane
22. NAD + Pyruvaldehyde => Water + Pyruvic acid + NADH; catalyst: Aldehyde dehydrogenase, mitochondrial (Aldh16a1); EC 1.2.1.3; in Mitochondrial Matrix
23. S-Adenosylhomocysteine + Sarcosine <=> Glycine + S-Adenosylmethionine; EC 2.1.1.20; in Cytosol
24. 5,10-Methylene-THF + Glycine + Water <=> L-Serine + Tetrahydrofolic acid; EC 2.1.2.1; in Mitochondrial Matrix
25. Tetrahydrofolic acid + L-Serine <=> Glycine + 5,10-Methylene-THF + Water; catalyst: Serine hydroxymethyltransferase, cytosolic (Shmt1); EC 2.1.2.1; in Cytosol
26. (R)-lipoic acid + Glycine => Carbon dioxide + 8-[(Aminomethyl)sulfanyl]-6-sulfanyloctanoic acid; catalyst: Glycine dehydrogenase [decarboxylating], mitochondrial (Gldc); EC 1.4.4.2; in Mitochondrion
27. 8-[(Aminomethyl)sulfanyl]-6-sulfanyloctanoic acid + Tetrahydrofolic acid => Ammonia + Dihydrolipoate + 5,10-Methylene-THF; catalyst: Aminomethyltransferase, mitochondrial (Amt); EC 2.1.2.10; in Mitochondrion
28. NAD + Dihydrolipoate => (R)-lipoic acid + NADH; catalyst: Glutathione reductase, mitochondrial (Gsr); EC 1.8.1.4; in Mitochondrion

Linked pathways:
Gluconeogenesis (SMP0000128) via 3-Phosphoglyceric acid; Sphingolipid Metabolism (SMP0000034) via L-Serine; Glycolysis (SMP0000040) via 3-Phosphoglyceric acid; Pyruvate Metabolism (SMP0000060) via Pyruvic acid; Cysteine Metabolism (SMP0000013) via L-Cysteine

Proteins:
Glutathione reductase, mitochondrial (Gsr, P47791); Serine hydroxymethyltransferase, cytosolic (Shmt1, P50431); S-methylmethionine--homocysteine S-methyltransferase BHMT2 (Bhmt2, Q91WS4); Cystathionine gamma-lyase (Cth, Q8VCN5); Cystathionine beta-synthase (Cbs, Q91WT9); Serine palmitoyltransferase 3 (Sptlc3, Q8BG54); Pyruvate dehydrogenase phosphatase regulatory subunit, mitochondrial (Pdpr, Q7TSQ8); D-3-phosphoglycerate dehydrogenase (Phgdh, Q61753); Phosphoserine aminotransferase (Psat1, Q99K85); Glycine--tRNA ligase (Gars1, Q9CZD3); L-serine dehydratase/L-threonine deaminase (Sds, Q8VBT2); Phosphoserine phosphatase (Psph, Q99LS3); Serine--tRNA ligase, cytoplasmic (Sars1, P26638); Serine--pyruvate aminotransferase, mitochondrial (Agxt, O35423); Guanidinoacetate N-methyltransferase (Gamt, O35969); Glycine amidinotransferase, mitochondrial (Gatm, Q9D964); Aldehyde dehydrogenase family 16 member A1 (Aldh16a1, Q571I9); Serine racemase (Srr, Q9QZX7); Aminomethyltransferase, mitochondrial (Amt, Q8CFA2); Glycine dehydrogenase (decarboxylating), mitochondrial (Gldc, Q91W43)

Metabolites:
(R)-lipoic acid; 2-Ketobutyric acid; 3-Phosphoglyceric acid; 5,10-Methylene-THF; 5-Aminolevulinic acid; 8-[(Aminomethyl)sulfanyl]-6-sulfanyloctanoic acid; Acetyl-CoA; Adenosine diphosphate; Adenosine monophosphate; Adenosine triphosphate; Aminoacetone; Ammonia; Carbon dioxide; Coenzyme A; Creatine; D-Serine; Dihydrolipoate; Dimethylglycine; Formaldehyde; Glyceric acid; Glycine; Glyoxylic acid; Guanidoacetic acid; Homocysteine; Hydrogen peroxide; Hydroxypyruvic acid; L-2-Amino-3-oxobutanoic acid; L-Alanine; L-Arginine; L-Cystathionine; L-Cysteine; L-Glutamic acid; L-Methionine; L-Serine; NAD; NADH; Orotidylic acid; Oxoglutaric acid; Oxygen; Phosphate; Phosphohydroxypyruvic acid; Phosphoserine; Pyrophosphate; Pyruvaldehyde; Pyruvic acid; S-Adenosylhomocysteine; S-Adenosylmethionine; Sarcosine; Succinyl-CoA; Tetrahydrofolic acid; Water; Betaine

References:
PMID 1943691, PMID 19468303, PMID 15489334, PMID 7792602, PMID 7958964, PMID 8058062, PMID 10712613, PMID 16141072, PMID 21183079

Pathway: Hyperglycinemia, Non-Ketotic (SMP0120550, PW121806)